Cell Envelope Biosynthesis in Paenisporosarcina quisquiliarum SK 55
Subsystem of EMBL GEMs Paenisporosarcina quisquiliarum SK 55, a genome-scale metabolic model of Paenisporosarcina quisquiliarum SK 55. It holds 110 reactions and 42 genes.
The model file names no subsystems; reactions are grouped by the subsystem or pathway that their identifiers have in BiGG, VMH, KEGG or MetaCyc, so a group may be only a fragment of its pathway.

reaction | equation | compartment | EC | gene rule | PMID
3OAR40: 3-oxoacyl-[acyl-carrier-protein] reductase (n-C4:0) | Acetoacetyl-ACP + H+ + NADPH ⇌ (3R)-3-Hydroxyacyl-[acyl-carrier protein] + NADP+ | cytosol | 1.1.1.100 | WP_090563361.1 or WP_090566651.1 or WP_090568722.1 | -
3HAD40: 3-hydroxyacyl-[acyl-carrier-protein] dehydratase (n-C4:0) | (3R)-3-Hydroxyacyl-[acyl-carrier protein] → But-2-enoyl-[acyl-carrier protein] + H2O | cytosol | 4.2.1.58 | - | -
EAR40x: Enoyl-[acyl-carrier-protein] reductase (NADH) (n-C4:0) | But-2-enoyl-[acyl-carrier protein] + H+ + NADH → Butyryl-ACP (n-C4:0ACP) + NAD+ | cytosol | 2.3.1.- | WP_090562984.1 | -
3OAS60: 3-oxoacyl-[acyl-carrier-protein] synthase (n-C6:0) | Butyryl-ACP (n-C4:0ACP) + H+ + Malonyl-[acyl-carrier protein] → 3-Oxohexanoyl-[acyl-carrier protein] + Acyl carrier protein + CO2 | cytosol | 2.3.1.86 | WP_090568338.1 | -
3OAR60: 3-oxoacyl-[acyl-carrier-protein] reductase (n-C6:0) | 3-Oxohexanoyl-[acyl-carrier protein] + H+ + NADPH ⇌ (R)-3-Hydroxyhexanoyl-[acyl-carrier protein] + NADP+ | cytosol | 2.3.1.86 | WP_090563361.1 or WP_090566651.1 or WP_090568722.1 | -
3HAD60: 3-hydroxyacyl-[acyl-carrier-protein] dehydratase (n-C6:0) | (R)-3-Hydroxyhexanoyl-[acyl-carrier protein] → H2O + Trans-Hex-2-enoyl-[acyl-carrier protein] | cytosol | 4.2.1.59 | - | -
EAR60x: Enoyl-[acyl-carrier-protein] reductase (NADH) (n-C6:0) | H+ + NADH + Trans-Hex-2-enoyl-[acyl-carrier protein] → Hexanoyl-ACP (n-C6:0ACP) + NAD+ | cytosol | 2.3.1.- | WP_090562984.1 | -
3OAS80: 3-oxoacyl-[acyl-carrier-protein] synthase (n-C8:0) | H+ + Hexanoyl-ACP (n-C6:0ACP) + Malonyl-[acyl-carrier protein] → 3-Oxooctanoyl-[acyl-carrier protein] + Acyl carrier protein + CO2 | cytosol | 2.3.1.86 | WP_090568338.1 | -
3OAR80: 3-oxoacyl-[acyl-carrier-protein] reductase (n-C8:0) | 3-Oxooctanoyl-[acyl-carrier protein] + H+ + NADPH ⇌ (R)-3-Hydroxyoctanoyl-[acyl-carrier protein] + NADP+ | cytosol | 2.3.1.86 | WP_090563361.1 or WP_090566651.1 or WP_090568722.1 | -
3HAD80: 3-hydroxyacyl-[acyl-carrier-protein] dehydratase (n-C8:0) | (R)-3-Hydroxyoctanoyl-[acyl-carrier protein] → H2O + Trans-Oct-2-enoyl-[acyl-carrier protein] | cytosol | 4.2.1.59 | - | -
EAR80x: Enoyl-[acyl-carrier-protein] reductase (NADH) (n-C8:0) | H+ + NADH + Trans-Oct-2-enoyl-[acyl-carrier protein] → NAD+ + Octanoyl-ACP (n-C8:0ACP) | cytosol | 2.3.1.- | WP_090562984.1 | -
3OAS100: 3-oxoacyl-[acyl-carrier-protein] synthase (n-C10:0) | H+ + Malonyl-[acyl-carrier protein] + Octanoyl-ACP (n-C8:0ACP) → 3-Oxodecanoyl-[acyl-carrier protein] + Acyl carrier protein + CO2 | cytosol | 2.3.1.86 | WP_090568338.1 | -
3OAR100: 3-oxoacyl-[acyl-carrier-protein] reductase (n-C10:0) | 3-Oxodecanoyl-[acyl-carrier protein] + H+ + NADPH ⇌ (R)-3-Hydroxydecanoyl-[acyl-carrier protein] + NADP+ | cytosol | 2.3.1.86 | WP_090563361.1 or WP_090566651.1 or WP_090568722.1 | -
3HAD100: 3-hydroxyacyl-[acyl-carrier-protein] dehydratase (n-C10:0) | (R)-3-Hydroxydecanoyl-[acyl-carrier protein] → H2O + Trans-Dec-2-enoyl-[acyl-carrier protein] | cytosol | 4.2.1.59 | - | -
EAR100x: Enoyl-[acyl-carrier-protein] reductase (NADH) (n-C10:0) | H+ + NADH + Trans-Dec-2-enoyl-[acyl-carrier protein] → Decanoyl-ACP (n-C10:0ACP) + NAD+ | cytosol | 2.3.1.- | WP_090562984.1 | -
3OAS120: 3-oxoacyl-[acyl-carrier-protein] synthase (n-C12:0) | Decanoyl-ACP (n-C10:0ACP) + H+ + Malonyl-[acyl-carrier protein] → 3-Oxododecanoyl-[acyl-carrier protein] + Acyl carrier protein + CO2 | cytosol | 2.3.1.86 | WP_090568338.1 | -
3OAR120: 3-oxoacyl-[acyl-carrier-protein] reductase (n-C12:0) | 3-Oxododecanoyl-[acyl-carrier protein] + H+ + NADPH ⇌ (R)-3-Hydroxydodecanoyl-[acyl-carrier protein] + NADP+ | cytosol | 2.3.1.86 | WP_090563361.1 or WP_090566651.1 or WP_090568722.1 | -
3HAD120: 3-hydroxyacyl-[acyl-carrier-protein] dehydratase (n-C12:0) | (R)-3-Hydroxydodecanoyl-[acyl-carrier protein] → H2O + Trans-Dodec-2-enoyl-[acyl-carrier protein] | cytosol | 4.2.1.59 | - | -
EAR120x: Enoyl-[acyl-carrier-protein] reductase (NADH) (n-C12:0) | H+ + NADH + Trans-Dodec-2-enoyl-[acyl-carrier protein] → Dodecanoyl-ACP (n-C12:0ACP) + NAD+ | cytosol | 2.3.1.- | WP_090562984.1 | -
3OAS140: 3-oxoacyl-[acyl-carrier-protein] synthase (n-C14:0) | Dodecanoyl-ACP (n-C12:0ACP) + H+ + Malonyl-[acyl-carrier protein] → 3-Oxotetradecanoyl-[acyl-carrier protein] + Acyl carrier protein + CO2 | cytosol | 2.3.1.86 | WP_090568338.1 | -
3OAR140: 3-oxoacyl-[acyl-carrier-protein] reductase (n-C14:0) | 3-Oxotetradecanoyl-[acyl-carrier protein] + H+ + NADPH ⇌ (R)-3-Hydroxytetradecanoyl-[acyl-carrier protein] + NADP+ | cytosol | 2.3.1.86 | WP_090563361.1 or WP_090566651.1 or WP_090568722.1 | -
3HAD140: 3-hydroxyacyl-[acyl-carrier-protein] dehydratase (n-C14:0) | (R)-3-Hydroxytetradecanoyl-[acyl-carrier protein] → H2O + Trans-Tetradec-2-enoyl-[acyl-carrier protein] | cytosol | 4.2.1.59 | - | -
EAR140x: Enoyl-[acyl-carrier-protein] reductase (NADH) (n-C14:0) | H+ + NADH + Trans-Tetradec-2-enoyl-[acyl-carrier protein] → Myristoyl-ACP (n-C14:0ACP) + NAD+ | cytosol | 2.3.1.- | WP_090562984.1 | -
3OAS160: 3-oxoacyl-[acyl-carrier-protein] synthase (n-C16:0) | H+ + Malonyl-[acyl-carrier protein] + Myristoyl-ACP (n-C14:0ACP) → 3-Oxohexadecanoyl-[acyl-carrier protein] + Acyl carrier protein + CO2 | cytosol | 2.3.1.86 | WP_090568338.1 | -
3OAR160: 3-oxoacyl-[acyl-carrier-protein] reductase (n-C16:0) | 3-Oxohexadecanoyl-[acyl-carrier protein] + H+ + NADPH ⇌ R-3-hydroxypalmitoyl-[acyl-carrier protein] + NADP+ | cytosol | 2.3.1.86 | WP_090563361.1 or WP_090566651.1 or WP_090568722.1 | -
3HAD160: 3-hydroxyacyl-[acyl-carrier-protein] dehydratase (n-C16:0) | R-3-hydroxypalmitoyl-[acyl-carrier protein] → H2O + Trans-Hexadec-2-enoyl-[acyl-carrier protein] | cytosol | 4.2.1.59 | - | -
EAR160x: Enoyl-[acyl-carrier-protein] reductase (NADH) (n-C16:0) | H+ + NADH + Trans-Hexadec-2-enoyl-[acyl-carrier protein] → NAD+ + Palmitoyl-ACP (n-C16:0ACP) | cytosol | 1.3.1.9 | WP_090562984.1 | -
3OAS180: 3-oxoacyl-[acyl-carrier-protein] synthase (n-C18:0) | H+ + Malonyl-[acyl-carrier protein] + Palmitoyl-ACP (n-C16:0ACP) → 3-Oxooctadecanoyl-[acyl-carrier protein] + Acyl carrier protein + CO2 | cytosol | 2.3.1.41 | WP_090568338.1 | -
3OAR180: 3-oxoacyl-[acyl-carrier-protein] reductase (n-C18:0) | 3-Oxooctadecanoyl-[acyl-carrier protein] + H+ + NADPH ⇌ (R)-3-Hydroxyoctadecanoyl-[acyl-carrier protein] + NADP+ | cytosol | 1.1.1.100 | WP_090563361.1 or WP_090566651.1 or WP_090568722.1 | -
3HAD180: 3-hydroxyacyl-[acyl-carrier-protein] dehydratase (n-C18:0) | (R)-3-Hydroxyoctadecanoyl-[acyl-carrier protein] → H2O + Trans-octadec-2-enoyl-[acyl-carrier protein] | cytosol | 4.2.1.61 | - | -
EAR180x: Enoyl-[acyl-carrier-protein] reductase (NADH) (n-C18:0) | H+ + NADH + Trans-octadec-2-enoyl-[acyl-carrier protein] → NAD+ + Octadecanoyl-ACP (n-C18:0ACP) | cytosol | 1.3.1.9 | WP_090562984.1 | -
AACPS1: Acyl-[acyl-carrier-protein] synthetase (n-C14:0) | Acyl carrier protein + ATP + Tetradecanoate (n-C14:0) → AMP + Myristoyl-ACP (n-C14:0ACP) + Diphosphate | cytosol | 6.2.1.20 | - | -
AACPS4: Acyl-[acyl-carrier-protein] synthetase  (n-C16:1) | Acyl carrier protein + ATP + Hexadecenoate (n-C16:1) → AMP + Cis-hexadec-9-enoyl-[acyl-carrier protein] (n-C16:1) + Diphosphate | cytosol | - | - | -
3OAS181: 3-oxoacyl-[acyl-carrier-protein] synthase (n-C18:1) | H+ + Cis-hexadec-9-enoyl-[acyl-carrier protein] (n-C16:1) + Malonyl-[acyl-carrier protein] → 3-oxo-cis-vacc-11-enoyl-[acyl-carrier protein] + Acyl carrier protein + CO2 | cytosol | 2.3.1.179 | WP_090568338.1 | -
3OAR181: 3-oxoacyl-[acyl-carrier-protein] reductase (n-C18:1) | 3-oxo-cis-vacc-11-enoyl-[acyl-carrier protein] + H+ + NADPH → (R)-3-hydroxy-cis-vacc-11-enoyl-[acyl-carrier protein] + NADP+ | cytosol | 1.1.1.100 | WP_090563361.1 or WP_090566651.1 or WP_090568722.1 | -
3HAD181: 3-hydroxyacyl-[acyl-carrier-protein] dehydratase (n-C18:1) | (R)-3-hydroxy-cis-vacc-11-enoyl-[acyl-carrier protein] → H2O + Trans-3-cis-11-vacceoyl-[acyl-carrier protein] | cytosol | 4.2.1.61 | - | -
EAR181x: Enoyl-[acyl-carrier-protein] reductase (NADH) (n-C18:1) | H+ + NADH + Trans-3-cis-11-vacceoyl-[acyl-carrier protein] → NAD+ + Cis-octadec-11-enoyl-[acyl-carrier protein] (n-C18:1) | cytosol | 1.3.1.9 | WP_090562984.1 | -
AACPS5: Acyl-[acyl-carrier-protein] synthetase  (n-C18:1) | Acyl carrier protein + ATP + Octadecenoate (n-C18:1) → AMP + Cis-octadec-11-enoyl-[acyl-carrier protein] (n-C18:1) + Diphosphate | cytosol | - | - | -
AACPS6: Acyl-[acyl-carrier-protein] synthetase  (n-C18:0) | Acyl carrier protein + ATP + Octadecanoate (n-C18:0) → AMP + Octadecanoyl-ACP (n-C18:0ACP) + Diphosphate | cytosol | 6.2.1.20 | - | -
AACPS7: Acyl-[acyl-carrier-protein] synthetase  (n-C12:0) | Acyl carrier protein + ATP + Dodecanoate (n-C12:0) → AMP + Dodecanoyl-ACP (n-C12:0ACP) + Diphosphate | cytosol | 6.2.1. | - | -
AACPS9: Acyl-[acyl-carrier-protein] synthetase  (n-C8:0) | Acyl carrier protein + ATP + Octanoate (n-C8:0) → AMP + Octanoyl-ACP (n-C8:0ACP) + Diphosphate | cytosol | 6.2.1. | - | -
T2DECAI: Trans-2-decenoyl-ACP isomerase | Trans-Dec-2-enoyl-[acyl-carrier protein] ⇌ Cis-dec-3-enoyl-[acyl-carrier protein] (n-C10:1) | cytosol | - | - | -
3OAS121: 3-oxoacyl-[acyl-carrier-protein] synthase (n-C12:1) | Cis-dec-3-enoyl-[acyl-carrier protein] (n-C10:1) + H+ + Malonyl-[acyl-carrier protein] → 3-oxo-cis-dodec-5-enoyl-[acyl-carrier protein] + Acyl carrier protein + CO2 | cytosol | 2.3.1.41 | WP_090568338.1 | -
3OAR121: 3-oxoacyl-[acyl-carrier-protein] reductase (n-C12:1) | 3-oxo-cis-dodec-5-enoyl-[acyl-carrier protein] + H+ + NADPH → (R)-3-hydroxy-cis-dodec-5-enoyl-[acyl-carrier protein] + NADP+ | cytosol | 1.1.1.100 | WP_090563361.1 or WP_090566651.1 or WP_090568722.1 | -
3HAD121: 3-hydroxyacyl-[acyl-carrier-protein] dehydratase (n-C12:1) | (R)-3-hydroxy-cis-dodec-5-enoyl-[acyl-carrier protein] → H2O + Trans-3-cis-5-dodecenoyl-[acyl-carrier protein] | cytosol | 4.2.1.61 | - | -
EAR121x: Enoyl-[acyl-carrier-protein] reductase (NADH) (n-C12:1) | H+ + NADH + Trans-3-cis-5-dodecenoyl-[acyl-carrier protein] → Cis-dodec-5-enoyl-[acyl-carrier protein] (n-C12:1) + NAD+ | cytosol | 1.3.1.9 | WP_090562984.1 | -
3OAS141: 3-oxoacyl-[acyl-carrier-protein] synthase (n-C14:1) | Cis-dodec-5-enoyl-[acyl-carrier protein] (n-C12:1) + H+ + Malonyl-[acyl-carrier protein] → 3-oxo-cis-myristol-7-eoyl-[acyl-carrier protein] + Acyl carrier protein + CO2 | cytosol | 2.3.1.41 | WP_090568338.1 | -
3OAR141: 3-oxoacyl-[acyl-carrier-protein] reductase (n-C14:1) | 3-oxo-cis-myristol-7-eoyl-[acyl-carrier protein] + H+ + NADPH → (R)-3-hydroxy-cis-myristol-7-eoyl-[acyl-carrier protein] + NADP+ | cytosol | 1.1.1.100 | WP_090563361.1 or WP_090566651.1 or WP_090568722.1 | -
3HAD141: 3-hydroxyacyl-[acyl-carrier-protein] dehydratase (n-C14:1) | (R)-3-hydroxy-cis-myristol-7-eoyl-[acyl-carrier protein] → H2O + Trans-3-cis-7-myristoleoyl-[acyl-carrier protein] | cytosol | 4.2.1.61 | - | -
EAR141x: Enoyl-[acyl-carrier-protein] reductase (NADH) (n-C14:1) | H+ + NADH + Trans-3-cis-7-myristoleoyl-[acyl-carrier protein] → NAD+ + Cis-tetradec-7-enoyl-[acyl-carrier protein] (n-C14:1) | cytosol | 1.3.1.9 | WP_090562984.1 | -
3OAS161: 3-oxoacyl-[acyl-carrier-protein] synthase (n-C16:1) | H+ + Malonyl-[acyl-carrier protein] + Cis-tetradec-7-enoyl-[acyl-carrier protein] (n-C14:1) → 3-oxo-cis-palm-9-eoyl-[acyl-carrier protein] + Acyl carrier protein + CO2 | cytosol | 2.3.1.41 | WP_090568338.1 | -
3OAR161: 3-oxoacyl-[acyl-carrier-protein] reductase (n-C16:1) | 3-oxo-cis-palm-9-eoyl-[acyl-carrier protein] + H+ + NADPH → (R)-3-hydroxy-cis-palm-9-eoyl-[acyl-carrier protein] + NADP+ | cytosol | 1.1.1.100 | WP_090563361.1 or WP_090566651.1 or WP_090568722.1 | -
3HAD161: 3-hydroxyacyl-[acyl-carrier-protein] dehydratase (n-C16:1) | (R)-3-hydroxy-cis-palm-9-eoyl-[acyl-carrier protein] → H2O + Trans-3-cis-9-palmitoleoyl-[acyl-carrier protein] | cytosol | 4.2.1.61 | - | -
EAR161x: Enoyl-[acyl-carrier-protein] reductase (NADH) (n-C16:1) | H+ + NADH + Trans-3-cis-9-palmitoleoyl-[acyl-carrier protein] → Cis-hexadec-9-enoyl-[acyl-carrier protein] (n-C16:1) + NAD+ | cytosol | 1.3.1.9 | WP_090562984.1 | -
ALAALAr: D-alanine-D-alanine ligase (reversible) | 2 D-Alanine + ATP ⇌ ADP + D-Alanyl-D-alanine + H+ + Phosphate | cytosol | 6.3.2.4 | WP_090562830.1 or WP_090566462.1 | -
UGMDDS: UDP-N-acetylmuramoyl-L-alanyl-D-glutamyl-meso-2,6-diaminopimeloyl-D-alanyl-D-alanine synthetase | D-Alanyl-D-alanine + ATP + UDP-N-acetylmuramoyl-L-alanyl-D-gamma-glutamyl-meso-2,6-diaminopimelate → ADP + H+ + Phosphate + UDP-N-acetylmuramoyl-L-alanyl-D-glutamyl-meso-2,6-diaminopimeloyl-D-alanyl-D-alanine | cytosol | 6.3.2.10 | WP_090565947.1 or WP_090565955.1 or WP_090565970.1 or WP_090566464.1 | -
PAPPT3: Phospho-N-acetylmuramoyl-pentapeptide-transferase (meso-2,6-diaminopimelate) | Undecaprenyl phosphate + UDP-N-acetylmuramoyl-L-alanyl-D-glutamyl-meso-2,6-diaminopimeloyl-D-alanyl-D-alanine → Undecaprenyl-diphospho-N-acetylmuramoyl-L-alanyl-D-glutamyl-meso-2,6-diaminopimeloyl-D-alanyl-D-alanine + UMP | cytosol | 2.7.8.13 | WP_090562838.1 | -
UAGPT3: UDP-N-acetylglucosamine-N-acetylmuramyl-(pentapeptide)pyrophosphoryl-undecaprenol N-acetylglucosamine transferase | UDP-N-acetyl-D-glucosamine + Undecaprenyl-diphospho-N-acetylmuramoyl-L-alanyl-D-glutamyl-meso-2,6-diaminopimeloyl-D-alanyl-D-alanine → H+ + Undecaprenyl-diphospho-N-acetylmuramoyl-(N-acetylglucosamine)-L-ala-D-glu-meso-2,6-diaminopimeloyl-D-ala-D-ala + UDP | cytosol | 2.4.1.227 | WP_090561441.1 | -
UAAGMDt: PBP substrate translocator | Undecaprenyl-diphospho-N-acetylmuramoyl-(N-acetylglucosamine)-L-ala-D-glu-meso-2,6-diaminopimeloyl-D-ala-D-ala [cytosol] ⇌ Undecaprenyl-diphospho-N-acetylmuramoyl-(N-acetylglucosamine)-L-ala-D-glu-meso-2,6-diaminopimeloyl-D-ala-D-ala [extracellular space] | several | - | WP_090562827.1 | -
MPTG2ex: Murein polymerizing transglycosylase 2 (three linked units) | Two linked disacharide pentapeptide murein units (uncrosslinked, middle of chain) + Undecaprenyl-diphospho-N-acetylmuramoyl-(N-acetylglucosamine)-L-ala-D-glu-meso-2,6-diaminopimeloyl-D-ala-D-ala → H+ + Three linked disacharide pentapeptide murein units (uncrosslinked, middle of chain) + Undecaprenyl diphosphate | extracellular space | - | WP_090561694.1 | -
MCTP2Aex: Murein crosslinking transpeptidase 1A:(A2pm->D-ala) (periplasm) | Three linked disacharide pentapeptide murein units (uncrosslinked, middle of chain) → 2 D-Alanine + Three disacharide linked murein units (pentapeptide crosslinked tetrapeptide (A2pm->D-ala) tetrapeptide corsslinked tetrapeptide (A2pm->D-ala)) (middle of chain) | extracellular space | - | WP_090561694.1 | -
MDDCP2ex: Murein D,D-carboxypeptidase (murein5px4px4p) (periplasm) | H2O + Three disacharide linked murein units (pentapeptide crosslinked tetrapeptide (A2pm->D-ala) tetrapeptide corsslinked tetrapeptide (A2pm->D-ala)) (middle of chain) → D-Alanine + Three disacharide linked murein units (tetrapeptide crosslinked tetrapeptide (A2pm->D-ala) & tetrapeptide corsslinked tetrapeptide (A2pm->D-ala)) (middle of chain) | extracellular space | 3.4.16.4 | WP_090561846.1 or WP_090571036.1 | -
UDCPDPex: Undecaprenyl-diphosphatase (periplasm) | H2O + Undecaprenyl diphosphate → H+ + Phosphate + Undecaprenyl phosphate | extracellular space | - | WP_090565273.1 | -
MPTGex: Murein polymerizing transglycosylase | 2 Undecaprenyl-diphospho-N-acetylmuramoyl-(N-acetylglucosamine)-L-ala-D-glu-meso-2,6-diaminopimeloyl-D-ala-D-ala → 2 H+ + Two linked disacharide pentapeptide murein units (uncrosslinked, middle of chain) + 2 Undecaprenyl diphosphate | extracellular space | - | WP_090561694.1 | -
MCTP1Aex: Murein crosslinking transpeptidase 1A:(A2pm->D-ala) (periplasm) | Two linked disacharide pentapeptide murein units (uncrosslinked, middle of chain) → D-Alanine + Two disacharide linked murein units, pentapeptide crosslinked tetrapeptide (A2pm->D-ala) (middle of chain) | extracellular space | - | WP_090561694.1 | -
MDDCP1ex: Murein D,D-carboxypeptidase (murein5px4p) (periplasm) | H2O + Two disacharide linked murein units, pentapeptide crosslinked tetrapeptide (A2pm->D-ala) (middle of chain) → D-Alanine + Two disacharide linked murein units, tetrapeptide corsslinked tetrapeptide (A2pm->D-ala) (middle of chain) | extracellular space | 3.4.16.4 | WP_090561846.1 or WP_090571036.1 | -
MCTP1Bex: Murein crosslinking transpeptidase 1B:(A2pm->A2pm) (periplasm) | Two linked disacharide pentapeptide murein units (uncrosslinked, middle of chain) → D-Alanyl-D-alanine + Two disacharide linked murein units, pentapeptide corsslinked tripeptide (A2pm->A2pm) (middle of chain) | extracellular space | - | WP_090561694.1 | -
MDDCP3ex: Murein D,D-carboxypeptidase (murein5p5p) (periplasm) | H2O + Two linked disacharide pentapeptide murein units (uncrosslinked, middle of chain) → D-Alanine + Two linked disacharide pentapeptide and tetrapeptide murein units (uncrosslinked, middle of chain) | extracellular space | 3.4.16.4 | WP_090561846.1 or WP_090571036.1 | -
MDDCP4ex: Murein D,D-carboxypeptidase (murein5p4p) (periplasm) | H2O + Two linked disacharide pentapeptide and tetrapeptide murein units (uncrosslinked, middle of chain) → D-Alanine + Two linked disacharide tetrapeptide murein units (uncrosslinked, middle of chain) | extracellular space | 3.4.16.4 | WP_090561846.1 or WP_090571036.1 | -
ETHAAL: Ethanolamine ammonia-lyase | Ethanolamine → Acetaldehyde + Ammonium | cytosol | 4.3.1.7 | - | -
FACOAL100t2pp: Fatty-acid-CoA ligase (decanoate transport via vectoral Co-A coupling) | ATP [cytosol] + CoA [cytosol] + Decanoate (n-C10:0) [periplasm] + H+ [periplasm] → AMP [cytosol] + Decanoyl-CoA (n-C10:0CoA) [cytosol] + H+ [cytosol] + Diphosphate [cytosol] | several | - | WP_090565366.1 or WP_090566556.1 | -
FACOAL120t2pp: Fatty-acid-CoA ligase (dodecanoate transport via vectoral Co-A coupling) | ATP [cytosol] + CoA [cytosol] + Dodecanoate (n-C12:0) [periplasm] + H+ [periplasm] → AMP [cytosol] + Dodecanoyl-CoA (n-C12:0CoA) [cytosol] + H+ [cytosol] + Diphosphate [cytosol] | several | - | WP_090565366.1 or WP_090566556.1 | -
FACOAL140t2pp: Fatty-acid-CoA ligase (tetradecanoate transport via vectoral Co-A coupling) | ATP [cytosol] + CoA [cytosol] + H+ [periplasm] + Tetradecanoate (n-C14:0) [periplasm] → AMP [cytosol] + H+ [cytosol] + Diphosphate [cytosol] + Tetradecanoyl-CoA (n-C14:0CoA) [cytosol] | several | - | WP_090565366.1 or WP_090566556.1 | -
FACOAE140: Fatty-acid-CoA thioesterase (tetradecanoate) | H2O + Tetradecanoyl-CoA (n-C14:0CoA) → CoA + H+ + Tetradecanoate (n-C14:0) | cytosol | 3.1.2.2 | WP_090567651.1 | -
FACOAL141t2pp: Fatty-acid-CoA ligase (tetradecenoate transport via vectoral Co-A coupling) | ATP [cytosol] + CoA [cytosol] + H+ [periplasm] + Tetradecenoate (n-C14:1) [periplasm] → AMP [cytosol] + H+ [cytosol] + Diphosphate [cytosol] + Tetradecenoyl-CoA (n-C14:1CoA) [cytosol] | several | - | WP_090565366.1 or WP_090566556.1 | -
FACOAL160t2pp: Fatty-acid-CoA ligase (hexadecanoate transport via vectoral Co-A coupling) | ATP [cytosol] + CoA [cytosol] + H+ [periplasm] + Hexadecanoate (n-C16:0) [periplasm] → AMP [cytosol] + H+ [cytosol] + Palmitoyl-CoA (n-C16:0CoA) [cytosol] + Diphosphate [cytosol] | several | - | WP_090565366.1 or WP_090566556.1 | -
FACOAE160: Fatty-acid-CoA thioesterase (hexadecanoate) | H2O + Palmitoyl-CoA (n-C16:0CoA) → CoA + H+ + Hexadecanoate (n-C16:0) | cytosol | 3.1.2.22 | WP_090567651.1 | -
FACOAL161t2pp: Fatty-acid-CoA ligase (hexadecenoate transport via vectoral Co-A coupling) | ATP [cytosol] + CoA [cytosol] + H+ [periplasm] + Hexadecenoate (n-C16:1) [periplasm] → AMP [cytosol] + H+ [cytosol] + Hexadecenoyl-CoA (n-C16:1CoA) [cytosol] + Diphosphate [cytosol] | several | - | WP_090565366.1 or WP_090566556.1 | -
FACOAE161: Fatty-acid-CoA thioesterase (hexadecenoate) | H2O + Hexadecenoyl-CoA (n-C16:1CoA) → CoA + H+ + Hexadecenoate (n-C16:1) | cytosol | - | WP_090567651.1 | -
FACOAL180t2pp: Fatty-acid-CoA ligase (octadecanoate transport via vectoral Co-A coupling) | ATP [cytosol] + CoA [cytosol] + H+ [periplasm] + Octadecanoate (n-C18:0) [periplasm] → AMP [cytosol] + H+ [cytosol] + Diphosphate [cytosol] + Stearoyl-CoA (n-C18:0CoA) [cytosol] | several | - | WP_090565366.1 or WP_090566556.1 | -
FACOAL181t2pp: Fatty-acid-CoA ligase (octadecenoate transport via vectoral Co-A coupling) | ATP [cytosol] + CoA [cytosol] + H+ [periplasm] + Octadecenoate (n-C18:1) [periplasm] → AMP [cytosol] + H+ [cytosol] + Octadecenoyl-CoA (n-C18:1CoA) [cytosol] + Diphosphate [cytosol] | several | - | WP_090565366.1 or WP_090566556.1 | -
FACOAL60t2pp: Fatty-acid-CoA ligase (hexanoate transport via vectoral Co-A coupling) | ATP [cytosol] + CoA [cytosol] + H+ [periplasm] + Hexanoate (n-C6:0) [periplasm] → AMP [cytosol] + H+ [cytosol] + Hexanoyl-CoA (n-C6:0CoA) [cytosol] + Diphosphate [cytosol] | several | - | WP_090565366.1 or WP_090566556.1 | -
FACOAE60: Fatty-acid-CoA thioesterase (hexanoate) | H2O + Hexanoyl-CoA (n-C6:0CoA) → CoA + H+ + Hexanoate (n-C6:0) | cytosol | - | - | -
FACOAL80t2pp: Fatty-acid-CoA ligase (octanoate transport via vectoral Co-A coupling) | ATP [cytosol] + CoA [cytosol] + H+ [periplasm] + Octanoate (n-C8:0) [periplasm] → AMP [cytosol] + H+ [cytosol] + Octanoyl-CoA (n-C8:0CoA) [cytosol] + Diphosphate [cytosol] | several | - | WP_090565366.1 or WP_090566556.1 | -
FACOAE80: Fatty-acid-CoA thioesterase (octanoate) | H2O + Octanoyl-CoA (n-C8:0CoA) → CoA + H+ + Octanoate (n-C8:0) | cytosol | - | - | -
G1PACT: Glucosamine-1-phosphate N-acetyltransferase | Acetyl-CoA + D-Glucosamine 1-phosphate → N-Acetyl-D-glucosamine 1-phosphate + CoA + H+ | cytosol | 2.3.1.157 | WP_090563455.1 or WP_090570791.1 | -
UAGDP: UDP-N-acetylglucosamine diphosphorylase | N-Acetyl-D-glucosamine 1-phosphate + H+ + UTP → Diphosphate + UDP-N-acetyl-D-glucosamine | cytosol | 2.7.7.23 | WP_090563455.1 or WP_090570791.1 | -
UAGCVT: UDP-N-acetylglucosamine 1-carboxyvinyltransferase | Phosphoenolpyruvate + UDP-N-acetyl-D-glucosamine → Phosphate + UDP-N-acetyl-3-O-(1-carboxyvinyl)-D-glucosamine | cytosol | 2.5.1.7 | WP_090565608.1 or WP_090565659.1 | -
UAPGR: UDP-N-acetylenolpyruvoylglucosamine reductase | H+ + NADPH + UDP-N-acetyl-3-O-(1-carboxyvinyl)-D-glucosamine → NADP+ + UDP-N-acetylmuramate | cytosol | 1.3.1.98 | WP_090566361.1 | -
UAMAS: UDP-N-acetylmuramoyl-L-alanine synthetase | L-Alanine + ATP + UDP-N-acetylmuramate → ADP + H+ + Phosphate + UDP-N-acetylmuramoyl-L-alanine | cytosol | 6.3.2.8 | WP_090564345.1 | -
UAMAGS: UDP-N-acetylmuramoyl-L-alanyl-D-glutamate synthetase | ATP + D-Glutamate + UDP-N-acetylmuramoyl-L-alanine → ADP + H+ + Phosphate + UDP-N-acetylmuramoyl-L-alanyl-D-glutamate | cytosol | 6.3.2.9 | WP_090562835.1 | -
UAAGDS: UDP-N-acetylmuramoyl-L-alanyl-D-glutamyl-meso-2,6-diaminopimelate synthetase | Meso-2,6-Diaminoheptanedioate + ATP + UDP-N-acetylmuramoyl-L-alanyl-D-glutamate → ADP + H+ + Phosphate + UDP-N-acetylmuramoyl-L-alanyl-D-gamma-glutamyl-meso-2,6-diaminopimelate | cytosol | 6.3.2.13 | WP_090562916.1 or WP_090567639.1 or WP_090569527.1 | -
G1PCTYT: Alpha-D-glucose cytidylyltransferase | CTP + D-Glucose 1-phosphate + H+ ⇌ Diphosphate + CDP-glucose | cytosol | 2.7.7.33 | - | -
CDPGLC46DH: CDP glucose 4 6 dehydratase | CDP-glucose → H2O + CDP-4-dehydro-6-deoxy-D-glucose | cytosol | 4.2.1.45 | - | -
CDP4D6DGLCRx: CDP 4 dehydro 6 deoxyglucose reductase | H+ + NADH + CDP-4-dehydro-6-deoxy-D-glucose → H2O + NAD+ + CDP-4-dehydro-3-6-dideoxy-D-glucose | cytosol | - | - | -
CDPABEQS: CDP abequose synthase | H+ + NADH + CDP-4-dehydro-3-6-dideoxy-D-glucose → NAD+ + CDP-abequose | cytosol | - | - | -
G1PTT: Glucose-1-phosphate thymidylyltransferase | DTTP + D-Glucose 1-phosphate + H+ → DTDPglucose + Diphosphate | cytosol | 2.7.7.24 | WP_090565492.1 | -
TDPGDH: DTDPglucose 4,6-dehydratase | DTDPglucose → DTDP-4-dehydro-6-deoxy-D-glucose + H2O | cytosol | 4.2.1.46 | WP_090563596.1 or WP_090565490.1 | -
TDPDRE: DTDP-4-dehydrorhamnose 3,5-epimerase | DTDP-4-dehydro-6-deoxy-D-glucose → DTDP-4-dehydro-6-deoxy-L-mannose | cytosol | 5.1.3.13 | - | -
TDPDRR: DTDP-4-dehydrorhamnose reductase | DTDP-4-dehydro-6-deoxy-L-mannose + H+ + NADPH → DTDP-L-rhamnose + NADP+ | cytosol | 1.1.1.133 | - | -
GALUi: UTP-glucose-1-phosphate uridylyltransferase (irreversible) | D-Glucose 1-phosphate + H+ + UTP → Diphosphate + UDPglucose | cytosol | 2.7.7.9 | WP_090563440.1 | -
UDPGD: UDPglucose 6-dehydrogenase | H2O + 2 NAD+ + UDPglucose → 3 H+ + 2 NADH + UDP-D-glucuronate | cytosol | 1.1.1.22 | WP_090563457.1 | -
GF6PTA: Glutamine-fructose-6-phosphate transaminase | D-Fructose 6-phosphate + L-Glutamine → D-Glucosamine 6-phosphate + L-Glutamate | cytosol | 2.6.1.16 | WP_090565761.1 | -
PGAMT: Phosphoglucosamine mutase | D-Glucosamine 1-phosphate ⇌ D-Glucosamine 6-phosphate | cytosol | 5.4.2.10 | WP_090565756.1 | -
GLUR: Glutamate racemase | D-Glutamate ⇌ L-Glutamate | cytosol | 5.1.1.3 | WP_090564105.1 | -
MAN1PT2: Mannose-1-phosphate guanylyltransferase (GDP) | GDP + H+ + D-Mannose 1-phosphate → GDP-D-mannose + Phosphate | cytosol | 2.7.7.22 | WP_090565537.1 | -
MDDCP5ex: Murein D,D-carboxypeptidase (murein5p3p) (periplasm) | H2O + Two linked disacharide pentapeptide and tripeptide murein units (uncrosslinked, middle of chain) → D-Alanine + Two linked disacharide tetrapeptide and tripeptide murein units (uncrosslinked, middle of chain) | extracellular space | 3.4.16.4 | WP_090561846.1 or WP_090571036.1 | -
MI1PP: Myo-inositol 1-phosphatase | H2O + 1D-myo-Inositol 1-phosphate → Myo-Inositol + Phosphate | cytosol | 3.1.3.25 | WP_090562971.1 | -
OACT: O-antigen Acetyl-Transferase | Acetyl-CoA + Undecaprenyl diphosphate galactose-rhamnose-mannose-abequose → CoA + Undecaprenyl diphosphate galactose-rhamnose-mannose-abequose-acetyl | cytosol | - | - | -
UDCPDP: Undecaprenyl-diphosphatase | H2O + Undecaprenyl diphosphate → H+ + Phosphate + Undecaprenyl phosphate | cytosol | - | WP_090565273.1 or WP_090569912.1 | -

Genes: WP_090563361.1, WP_090566651.1, WP_090568722.1, WP_090568338.1, WP_090562830.1, WP_090566462.1, WP_090562984.1, WP_090567651.1, WP_090565366.1, WP_090566556.1, WP_090563455.1, WP_090570791.1, WP_090565492.1, WP_090563440.1, WP_090565761.1, WP_090564105.1, WP_090565537.1, WP_090561694.1, WP_090561846.1, WP_090571036.1, WP_090562971.1, WP_090562838.1, WP_090565756.1, WP_090563596.1, WP_090565490.1, WP_090562916.1, WP_090567639.1, WP_090569527.1, WP_090562827.1, WP_090565608.1, WP_090565659.1, WP_090561441.1, WP_090562835.1, WP_090564345.1, WP_090566361.1, WP_090565273.1, WP_090569912.1, WP_090563457.1, WP_090565947.1, WP_090565955.1, WP_090565970.1, WP_090566464.1